Serine Biosynthesis and Metabolism (PW401811)

Organism: Phascolarctobacterium succinatutens YIT 12067
Category: Metabolic
Propagated by homology from PW000809

Reactions among these elements
1. 2-Aminoacrylic acid => 2-iminopropanoate
2. 2-iminopropanoate + Water + Hydrogen Ion => Ammonium + Pyruvic acid
3. NAD + Coenzyme A + Pyruvic acid => Acetyl-CoA + Carbon dioxide + NADH
4. 3-Phosphoglyceric acid + NAD <=> Phosphohydroxypyruvic acid + NADH; catalyst: D-3-phosphoglycerate dehydrogenase

Proteins
D-3-phosphoglycerate dehydrogenase; Phosphoserine aminotransferase; Transporter; Pyruvate dehydrogenase

Genes in the diagram
HMPREF9443_00219, HMPREF9443_01135

Compounds and other labels in the diagram
2-Aminoacrylic acid; 2-iminopropanoate; 3-Phosphoglyceric acid; 4Fe-4S; Acetyl-CoA; Adenosine diphosphate; Adenosine triphosphate; Ammonium; Carbon dioxide; Coenzyme A; DL-O-Phosphoserine; Hydrogen Ion; L-Glutamic acid; L-Serine; NAD; NADH; Oxoglutaric acid; Phosphate; Phosphohydroxypyruvic acid; Protein; Pyruvic acid; Water

Summary
Serine biosynthesis is a major metabolic pathway in E. coli. Its end product, serine, is not only used in protein synthesis, but also as a precursor for the biosynthesis of glycine, cysteine, tryptophan, and phospholipids. In addition, it directly or indirectly serves as a source of one-carbon units for the biosynthesis of various compounds. The biosynthesis of serine starts with 3-phosphoglyceric acid being metabolized by a NAD driven D-3-phosphoglycerate dehydrogenase / α-ketoglutarate reductase resulting in the release of a NADH, a hydrogen ion and a phosphohydroxypyruvic acid. The latter compound then interacts with an L-glutamic acid through a 3-phosphoserine aminotransferase / phosphohydroxythreonine aminotransferase resulting in oxoglutaric acid and DL-D-phosphoserine. The DL-D-phosphoserine can also be imported into the cytoplasm through a phosphonate ABC transporter. The DL-D-phosphoserine is dephosphorylated by interacting with a water molecule through a phosphoserine phosphatase resulting in the release of a phosphate and an L-serine L-serine is then metabolized by being dehydrated through either a L-serine dehydratase 2 or a L-serine dehydratase 1 resulting in the release of a water molecule, a hydrogen ion and a 2-aminoacrylic acid. The latter compound is an isomer of a 2-iminopropanoate which reacts spontaneously with a water molecule and a hydrogen ion resulting in the release of Ammonium and pyruvic acid. Pyruvic acid then interacts with a coenzyme A through a NAD driven pyruvate dehydrogenase complex resulting in the release of a NADH, a carbon dioxide and an acetyl-CoA.